Wybutosine-tRNA(Phe) biosynthesis in Camarhynchus parvulus

Class: tRNA modification. Proteins placed by automatic annotation (unreviewed entries).

Member: tRNA 4-demethylwyosine synthase (AdoMet-dependent) (EC 4.1.3.44). Genes: LOC115911534 (A0A8C3NBL3)
  N(1)-methylguanosine(37) in tRNA(Phe) + pyruvate + S-adenosyl-L-methionine = 4-demethylwyosine(37) in tRNA(Phe) + 5'-deoxyadenosine + L-methionine + CO2 + H2O [RHEA:36347]
Member: tRNA(Phe) 7-[(3-amino-3-carboxypropyl)-4-demethylwyosine(37)-N(4)]-methyltransferase (EC 2.1.1.282). Genes: TYW3 (A0A8C3N721)
  4-demethyl-7-[(3S)-3-amino-3-carboxypropyl]wyosine(37) in tRNA(Phe) + S-adenosyl-L-methionine = 7-[(3S)-3-amino-3-carboxypropyl]wyosine(37) in tRNA(Phe) + S-adenosyl-L-homocysteine + H(+) [RHEA:36635]
Member: tRNA(Phe) {7-[3-amino-3-(methoxycarbonyl)propyl]wyosine(37)-N}-methoxycarbonyltransferase (EC 2.3.1.231); tRNA(Phe) [7-(3-amino-3-carboxypropyl)wyosine(37)-O]-methyltransferase (EC 2.1.1.290). Genes: LCMT2 (A0A8C3M2A7)
  7-[(3S)-(3-amino-3-methoxycarbonyl)propyl]wyosine(37) in tRNA(Phe) + S-adenosyl-L-methionine + CO2 = wybutosine(37) in tRNA(Phe) + S-adenosyl-L-homocysteine + 2 H(+) [RHEA:37119]
  7-[(3S)-3-amino-3-carboxypropyl]wyosine(37) in tRNA(Phe) + S-adenosyl-L-methionine = 7-[(3S)-(3-amino-3-methoxycarbonyl)propyl]wyosine(37) in tRNA(Phe) + S-adenosyl-L-homocysteine [RHEA:36903]
